# Non-homologous end-joining - Delphinapterus leucas (beluga whale)
KEGG pathway dle03450
Organism: Delphinapterus leucas (beluga whale) (Eukaryotes > Animals > Mammals > Artiodactyla)
Projected from a reference pathway through KEGG orthologs, so not all of it need apply to this organism.
Class: Genetic Information Processing > Replication and repair

Nonhomologous end joining (NHEJ) eliminates DNA double-strand breaks (DSBs) by direct ligation. NHEJ involves binding of the KU heterodimer to double-stranded DNA ends, recruitment of DNA-PKcs (MRX complex in yeast), processing of ends, and recruitment of the DNA ligase IV (LIG4)-XRCC4 complex, which brings about ligation. A recent study shows that bacteria accomplish NHEJ using just two proteins (Ku and DNA ligase), whereas eukaryotes require many factors. NHEJ repairs DSBs at all stages of the cell cycle, bringing about the ligation of two DNA DSBs without the need for sequence homology, and so is error-prone.

Genes:
* PRKDC (111165833): DNA-dependent protein kinase catalytic subunit isoform X1 [K06642; EC 2.7.11.1]
* MRE11 (111167949): double-strand break repair protein MRE11 isoform X1 [K10865]
* XRCC5 (111171807): X-ray repair cross-complementing protein 5 [K10885]
* NHEJ1 (111171840): non-homologous end-joining factor 1 isoform X1 [K10980]
* POLL (111172374): DNA polymerase lambda [K03512; EC 2.7.7.7, 4.2.99.-]
* DNTT (111172631): DNA nucleotidylexotransferase isoform X1 [K00977; EC 2.7.7.31]
* LIG4 (111176395): DNA ligase 4 [K10777; EC 6.5.1.1]
* DCLRE1C (111178088): protein artemis isoform X1 [K10887; EC 3.1.-.-]
* RAD50 (111182414): DNA repair protein RAD50 isoform X1 [K10866; EC 3.6.-.-]
* FEN1 (111183886): flap endonuclease 1 [K04799; EC 3.1.-.-]
* POLM (111184509): LOW QUALITY PROTEIN: DNA-directed DNA/RNA polymerase mu [K03513; EC 2.7.7.7]
* XRCC4 (111184639): DNA repair protein XRCC4 isoform X1 [K10886]
* XRCC6 (111186331): X-ray repair cross-complementing protein 6 [K10884]
